Protoporphyrin-IX biosynthesis in Defluviitalea raffinosedens

Class: Porphyrin-containing compound metabolism. Proteins placed by automatic annotation (unreviewed entries).

Sub-pathway: 5-aminolevulinate from L-glutamyl-tRNA(Glu)
Step 1 of 2: glutamyl-tRNA reductase (EC 1.2.1.70). Genes: hemA (GND95_14310, A0A7C8HFT8)
  (S)-4-amino-5-oxopentanoate + tRNA(Glu) + NADP(+) = L-glutamyl-tRNA(Glu) + NADPH + H(+) [RHEA:12344]
Step 2 of 2: glutamate-1-semialdehyde 2,1-aminomutase (EC 5.4.3.8). Genes: hemL (GND95_14280, A0A7C8LAU7)
  (S)-4-amino-5-oxopentanoate = 5-aminolevulinate [RHEA:14265]

Sub-pathway: coproporphyrinogen-III from 5-aminolevulinate
Step 1 of 4: porphobilinogen synthase (EC 4.2.1.24). Genes: hemB (GND95_14285, A0A7C8LRN8)
  2 5-aminolevulinate = porphobilinogen + 2 H2O + H(+) [RHEA:24064]
